Target: H2az2
Organism: Mus musculus (translated from human by orthology)
Evidence: text mining, prediction, high-throughput screens or automatic expansion of pathway diagrams; not curated as such by hand
Identifier: Q3THW5
Protein name: Histone H2A.V

Text-mined or predicted regulation:
1. Esr1 (Estrogen receptor) induces transcription of H2az2 [ExTRI; PMID 19515975, 20023423, 23108396]
2. Ctcf (Transcriptional repressor CTCF) induces transcription of H2az2 [ExTRI, PAZAR, DoRothEA confidence D; PMID 22201124]
3. Fos (Protein c-Fos) regulates transcription of H2az2 [ENCODE-proximal, PAZAR, DoRothEA confidence D; PMID 20139302]
4. Foxn1 (Forkhead box protein N1) induces transcription of H2az2 [ExTRI; PMID 20332092]
5. Kat5 (Histone acetyltransferase KAT5) induces transcription of H2az2 [ExTRI; PMID 20351180]
6. Myb induces transcription of H2az2 [ExTRI, GEREDB; PMID 17931383]
7. Tp63 (Tumor protein 63) induces transcription of H2az2 [ExTRI; PMID 23324337]
8. Transcription factors without a cited paper, each regulates transcription of H2az2: Cebpa, Egr1, Ets1, Gata3, Mitf, Prdm14, Runx1, Stat1 [PAZAR, DoRothEA confidence D]; E2f1 [ENCODE-proximal, PAZAR, DoRothEA confidence D]; E2f2 [ARACNe-GTEx, RegNetwork, TRED, DoRothEA confidence D]; Irf3, Mybl2, Zzz3 [ReMap, DoRothEA confidence D]; Nfya, Nfyb, Rad21, Sp2, Tbp [ENCODE-proximal]